Clusters of the STRING functional association network
Organism: Fusobacterium animalis

Mixed, incl. Cell aggregation, and Prohibitin homologues: ALF17010.1, ALF17011.1, ALF17014.1, pemK, ALF18242.1
Mixed, incl. Cell death, and Met-10+ like-protein: ALF17029.1, lrgB, ALF18337.1, lrgB2, ALF18339.1, ALF18341.1, ALF18342.1, rlmH, ALF18370.1, ALF18372.1, prmA, ALF18645.1, ALF18646.1
Cell death: ALF17029.1, lrgB, ALF18337.1, lrgB2, ALF18339.1
Mixed, incl. Met-10+ like-protein, and Metallo-dependent phosphatase-like: ALF18370.1, ALF18372.1, prmA, ALF18645.1, ALF18646.1
Sigma-70 region 2 , and Primosome: dnaG, rpoD, ALF17494.1, ALF17495.1, ALF17496.1
Mixed, incl. Lysine degradation, and Na+/H+ antiporter, NhaC-like, C-terminal: ALF16725.1, ALF16726.1, ALF16727.1, ALF17226.1, ALF17851.1, ALF17852.1, nhaC4, dxnH, ctfA, atoE, ALF18582.1, nhaC6, ALF18583.1, kamE, kamD, ALF18587.1, kamA, ALF18589.1, ALF18590.1, ALF18591.1
Lysine degradation, and AbgT putative transporter family: dxnH, ctfA, atoE, ALF18582.1, nhaC6, ALF18583.1, kamE, kamD, ALF18587.1, kamA, ALF18589.1, ALF18590.1, ALF18591.1
Lysine catabolic process: kamE, kamD, ALF18587.1, ALF18589.1, ALF18590.1, ALF18591.1
Butyrate-acetoacetate CoA-transferase activity, and AbgT putative transporter family: dxnH, ctfA, atoE, ALF18582.1, nhaC6
Mixed, incl. B3/4 domain, and Pyridoxamine 5-phosphate oxidase: ALF16725.1, ALF16726.1, ALF16727.1, ALF17226.1, ALF17851.1, ALF17852.1, nhaC4
Mixed, incl. Establishment of competence for transformation, and Peptidase S24-like: ALF17421.1, ALF17422.1, ALF17423.1, ALF17424.1, ALF17425.1
Mixed, incl. Symporter activity, and AAA domain: dctP, putP2, ALF16907.1, ALF16908.1, ALF17235.1, ALF17237.1, brnQ, ALF17704.1, ALF17705.1, ALF18068.1, ALF18069.1, gltP, ALF18071.1, ALF18274.1, ALF18275.1, ALF18801.1
Mixed, incl. Sodium:dicarboxylate symporter, and Sodium:neurotransmitter symporter: dctP, putP2, ALF16907.1, ALF16908.1, ALF18068.1, ALF18069.1, gltP, ALF18071.1, ALF18274.1, ALF18275.1, ALF18801.1
Sodium:neurotransmitter symporter, and Dioxygenase: dctP, putP2, ALF16907.1, ALF16908.1, ALF18801.1
Mixed, incl. Branched-chain amino acid transport protein, and Transcription regulator HTH, GntR: ALF17235.1, ALF17237.1, brnQ, ALF17704.1, ALF17705.1
Mixed, incl. OmpA family, and Protease binding: ALF17217.1, ALF17218.1, ALF17220.1, ALF18863.1, ALF17221.1, ALF17222.1, ALF17223.1, ALF17224.1, ALF17575.1, ALF17576.1, ALF18633.1, ALF18634.1, ALF18635.1, ALF18636.1, ALF18915.1, ALF18637.1
Mixed, incl. Protease binding, and OmpA-like domain: ALF18863.1, ALF17221.1, ALF17222.1, ALF17223.1, ALF17224.1
Mixed, incl. DnaJ domain, and Double-stranded RNA binding: ALF16917.1, sua, prs, glmU, ALF16921.1
Mixed, incl. Protease binding, and Adhesion protein FadA: ALF18633.1, ALF18634.1, ALF18635.1, ALF18636.1, ALF18915.1, ALF18637.1
Mixed, incl. Transposition, DNA-mediated, and Primosome complex: ALF18836.1, hppA, ALF16685.1, ALF16720.1, ALF16949.1, ALF16950.1, ALF16951.1, ALF18852.1, ALF16955.1, ALF16956.1, ALF16957.1, ALF16958.1, ALF16959.1, ALF17314.1, ALF17315.1, ALF17316.1, ftsH2, ALF17318.1, ALF17319.1, ALF17320.1, ALF17321.1, ALF17322.1, ALF17351.1, ALF17352.1, frr2, ALF17361.1, ALF17362.1, ALF17363.1, ALF17364.1, ALF17365.1, ALF17366.1, ALF17416.1, ALF17417.1, ALF17418.1, ALF17419.1, ALF17474.1, ALF17475.1, ALF17549.1, ALF17670.1, ALF17671.1, ALF18638.1, ALF18714.1, ALF18715.1
Mixed, incl. Transposition, DNA-mediated, and Primosome complex: ALF18836.1, hppA, ALF16685.1, ALF16720.1, ALF16949.1, ALF16950.1, ALF16951.1, ALF18852.1, ALF16955.1, ALF16956.1, ALF16957.1, ALF16958.1, ALF16959.1, ALF17314.1, ALF17315.1, ALF17316.1, ftsH2, ALF17318.1, ALF17319.1, ALF17320.1, ALF17321.1, ALF17322.1, ALF17351.1, ALF17352.1, ALF17416.1, ALF17417.1, ALF17418.1, ALF17419.1, ALF17474.1, ALF17475.1, ALF17549.1, ALF17670.1, ALF17671.1, ALF18638.1, ALF18714.1, ALF18715.1
Mixed, incl. Transposition, DNA-mediated, and Primosome complex: ALF18836.1, hppA, ALF16685.1, ALF16720.1, ALF16949.1, ALF16950.1, ALF16951.1, ALF18852.1, ALF17314.1, ALF17315.1, ALF17316.1, ftsH2, ALF17318.1, ALF17319.1, ALF17320.1, ALF17321.1, ALF17322.1, ALF17351.1, ALF17352.1, ALF17416.1, ALF17417.1, ALF17418.1, ALF17419.1, ALF17474.1, ALF17475.1, ALF17549.1, ALF17670.1, ALF17671.1, ALF18638.1, ALF18714.1, ALF18715.1
Mixed, incl. Transposition, DNA-mediated, and DNA methylase: ALF18836.1, hppA, ALF16685.1, ALF16720.1, ALF18852.1, ALF17314.1, ALF17315.1, ALF17316.1, ftsH2, ALF17318.1, ALF17319.1, ALF17320.1, ALF17321.1, ALF17322.1, ALF17549.1, ALF17670.1, ALF17671.1, ALF18638.1, ALF18714.1, ALF18715.1
Mixed, incl. Transposition, DNA-mediated, and Potassium ion binding: ALF18836.1, hppA, ALF16685.1, ALF16720.1, ALF17549.1, ALF17670.1, ALF17671.1, ALF18638.1, ALF18714.1, ALF18715.1
Transposition, DNA-mediated, and Glycosyltransferase 2-like: ALF16720.1, ALF17549.1, ALF17670.1, ALF17671.1, ALF18638.1
Mixed, incl. Transposition, DNA-mediated, and Cell cycle: ALF17316.1, ftsH2, ALF17318.1, ALF17319.1, ALF17320.1, ALF17321.1, ALF17322.1
Mixed, incl. Helix-turn-helix XRE-family like proteins, and IrrE N-terminal-like domain: ALF16949.1, ALF16950.1, ALF16951.1, ALF17351.1, ALF17352.1, ALF17416.1, ALF17417.1, ALF17418.1, ALF17419.1, ALF17474.1, ALF17475.1
Mixed, incl. IrrE N-terminal-like domain, and ATP-dependent chromatin remodeler activity: ALF16949.1, ALF16950.1, ALF16951.1, ALF17351.1, ALF17352.1
Mixed, incl. Sigma factor activity, and Primosome complex: ALF16955.1, ALF16956.1, ALF16957.1, ALF16958.1, ALF16959.1
Mostly uncharacterized, incl. Pfam phage integrase family: frr2, ALF17361.1, ALF17362.1, ALF17363.1, ALF17364.1, ALF17365.1, ALF17366.1
Mixed, incl. C-5 methylation of cytosine, and Pfam phage integrase family: ALF16943.1, ALF16944.1, ALF16945.1, ALF18848.1, ALF16946.1, ALF16947.1, ALF18849.1, ALF16948.1, ALF18850.1, ALF18851.1, ALF17357.1, ALF17358.1, ALF17359.1, ALF17360.1, ALF17429.1, ALF18874.1, ALF17430.1, ALF18875.1, ALF17431.1, ALF17432.1, ALF18876.1, ALF17433.1, ALF17434.1, ALF17435.1, ALF17436.1, ung2, ALF17717.1, ALF17718.1
Mixed, incl. C-5 methylation of cytosine, and Siphovirus Gp157: ALF16943.1, ALF16944.1, ALF16945.1, ALF18848.1, ALF16946.1, ALF16947.1, ALF18849.1, ALF16948.1, ALF18850.1, ALF18851.1, ALF17429.1, ALF18874.1, ALF17430.1, ALF18875.1, ALF17431.1, ALF17432.1, ALF18876.1, ALF17433.1, ALF17434.1, ALF17435.1, ALF17436.1
Mixed, incl. C-5 methylation of cytosine, and Siphovirus Gp157: ALF16948.1, ALF18850.1, ALF18851.1, ALF18875.1, ALF17431.1, ALF17432.1, ALF18876.1, ALF17433.1, ALF17434.1, ALF17435.1, ALF17436.1
Mixed, incl. C-5 methylation of cytosine: ALF18875.1, ALF17431.1, ALF17432.1, ALF18876.1, ALF17433.1
Mixed, incl. PP-loop family, and Prohibitin homologues: tatD, ALF18006.1, mltG, ALF18791.1, ftsH
Mixed, incl. C-5 methylation of cytosine, and Siphovirus Gp157: ALF16943.1, ALF16944.1, ALF16945.1, ALF18848.1, ALF16946.1, ALF16947.1, ALF18849.1, ALF17429.1, ALF18874.1, ALF17430.1
Mixed, incl. C-5 methylation of cytosine: ALF16945.1, ALF18848.1, ALF16946.1, ALF16947.1, ALF18849.1
Mixed, incl. Uracil-DNA glycosylase-like, and Pfam phage integrase family: ALF17357.1, ALF17358.1, ALF17359.1, ALF17360.1, ung2, ALF17717.1, ALF17718.1
Mixed, incl. IrrE N-terminal-like domain, and Protease binding: ALF16802.1, ALF16803.1, ALF16804.1, ALF16805.1, ALF18843.1, ALF16806.1, ALF16807.1
Mostly uncharacterized, incl. Secretion, and Signal peptide processing: ALF17323.1, plpE, ALF17325.1, ALF17326.1, ALF18869.1, ALF17327.1, ALF17328.1, ALF17329.1, ALF17330.1, ALF17331.1, ALF17332.1, ALF17333.1, ALF17334.1, ALF17335.1, ALF17336.1, ALF17337.1, ALF17338.1, ALF17339.1, ALF17340.1, ALF17341.1, ALF17342.1, ALF17343.1, ALF17344.1, ALF17345.1, ALF17346.1, ALF17347.1, ALF17348.1
